One subsystem of Gut microbiome atlas model msp_0922, a genome-scale metabolic model of unclassified Ruminococcaceae (metagenomic species pangenome msp_0922): 16 reactions.
The model file names no subsystems; reactions are grouped by the subsystem or pathway that their identifiers have in BiGG, VMH, KEGG or MetaCyc, so a group may be only a fragment of its pathway.

- ATP + CoA + Acetate + H+ -> PPi + AMP + Acetyl-CoA in the cytosol. Acetate:CoA ligase (AMP-forming) (EC 6.2.1.1), no gene assigned.
- Acetyl-CoA + Dihydrolipoamide <-> CoA + S-Acetyldihydrolipoamide in the cytosol. acetyl-CoA:enzyme N6-(dihydrolipoyl)lysine S-acetyltransferase (EC 2.3.1.12), no gene assigned.
- Oxaloacetate + GTP + H+ -> CO2 + GDP + Phosphoenolpyruvate in the cytosol. GTP:oxaloacetate carboxy-lyase (transphosphorylating) (EC 4.1.1.32), no gene assigned.
- 2-Phospho-D-glycerate <-> H2O + Phosphoenolpyruvate in the cytosol. 2-Phospho-D-glycerate hydro-lyase (EC 4.2.1.11), no gene assigned.
- Oxaloacetate + H+ + ITP -> CO2 + Phosphoenolpyruvate + IDP in the cytosol. ITP:oxaloacetate carboxy-lyase (transphosphorylating) (EC 4.1.1.32), no gene assigned.
- NAD + Ethanol <-> NADH + H+ + Acetaldehyde in the cytosol. Ethanol:NAD+ oxidoreductase (EC 1.1.1.1, 1.1.1.71), no gene assigned.
- Glucose-1-phosphate <-> D-glucose-6-phosphate in the cytosol. alpha-D-Glucose 1-phosphate 1,6-phosphomutase (EC 5.4.2.2, 5.4.2.5), no gene assigned.
- D-glucose-6-phosphate <-> beta-D-Glucose 6-phosphate in the cytosol. alpha-D-Glucose 6-phosphate ketol-isomerase (EC 5.1.3.15, 5.3.1.9), no gene assigned.
- beta-D-Glucose 6-phosphate <-> D-fructose-6-phosphate in the cytosol. beta-D-Glucose 6-phosphate ketol-isomerase (EC 5.3.1.9), no gene assigned.
- Glyceraldehyde3-phosphate <-> Glycerone-phosphate in the cytosol. D-Glyceraldehyde-3-phosphate ketol-isomerase (EC 5.3.1.1), no gene assigned.
- NAD + Phosphate + Glyceraldehyde3-phosphate <-> NADH + 1,3-Bisphospho-D-glycerate in the cytosol. D-Glyceraldehyde-3-phosphate:NAD+ oxidoreductase(phosphorylating) (EC 1.2.1.12, 1.2.1.13, 1.2.1.59), no gene assigned.
- ADP + 1,3-Bisphospho-D-glycerate -> ATP + H+ + 3-Phosphoglycerate in the cytosol. ATP:3-phospho-D-glycerate 1-phosphotransferase (EC 2.7.2.3), no gene assigned.
- 2-Phospho-D-glycerate <-> 3-Phosphoglycerate in the cytosol. 2-Phospho-D-glycerate 2,3-phosphomutase (EC 5.4.2.1, 5.4.2.4), no gene assigned.
- D-Glucose <-> beta-D-Glucose in the cytosol. alpha-D-Glucose 1-epimerase (EC 5.1.3.3), no gene assigned.
- ATP + beta-D-Glucose -> ADP + beta-D-Glucose 6-phosphate in the cytosol. ATP:D-glucose 6-phosphotransferase (EC 2.7.1.1, 2.7.1.2), no gene assigned.
- CoA + Pyruvate + 2 Oxidizedferredoxin -> CO2 + Acetyl-CoA + 2 H+ + 2 Reducedferredoxin in the cytosol. pyruvate:ferredoxin 2-oxidoreductase (CoA-acetylating) (EC 1.2.7.1), no gene assigned.

Subsystem: Glycolysis / Gluconeogenesis